Valine, leucine, and isoleucine metabolism in Loktanella cinnabarina LL 001
Subsystem of EMBL GEMs Loktanella cinnabarina LL 001, a genome-scale metabolic model of Loktanella cinnabarina LL 001. It holds 14 reactions and 10 genes.
The model file names no subsystems; reactions are grouped by the subsystem or pathway that their identifiers have in BiGG, VMH, KEGG or MetaCyc, so a group may be only a fragment of its pathway.

1. 2-aceto-2-hydroxybutanoate synthase (ACHBS), EC 2.2.1.6
   2-Oxobutanoate + H+ + Pyruvate → (S)-2-Aceto-2-hydroxybutanoate + CO2  (cytosol)
   Genes: WP_021695016.1 and WP_045320233.1

2. Ketol-acid reductoisomerase (2-Acetolactate) (KARA2), EC 1.1.1.86
   (S)-2-Aceto-2-hydroxybutanoate + H+ + Nicotinamide adenine dinucleotide phosphate - reduced ⇌ (R)-2,3-Dihydroxy-3-methylpentanoate + Nicotinamide adenine dinucleotide phosphate  (cytosol)
   Genes: WP_021692090.1

3. Dihydroxy-acid dehydratase (2,3-dihydroxy-3-methylpentanoate) (DHAD2), EC 4.2.1.9
   (R)-2,3-Dihydroxy-3-methylpentanoate → (S)-3-Methyl-2-oxopentanoate + H2O  (cytosol)
   Genes: WP_021694630.1 or WP_021694911.1

4. Isoleucine transaminase (ILETA), EC 2.6.1.42
   2-Oxoglutarate + L-Isoleucine ⇌ (S)-3-Methyl-2-oxopentanoate + L-Glutamate  (cytosol)
   Genes: WP_021693708.1

5. Leucine transaminase (irreversible) (LEUTAi), EC 2.6.1.67
   4-Methyl-2-oxopentanoate + L-Glutamate → 2-Oxoglutarate + L-Leucine  (cytosol)
   Genes: WP_021693708.1 or WP_021694288.1

6. Valine transaminase (VALTA), EC 2.6.1.6
   2-Oxoglutarate + L-Valine ⇌ 3-Methyl-2-oxobutanoate + L-Glutamate  (cytosol)
   Genes: WP_021693708.1

7. 2-isopropylmalate synthase (IPPS), EC 2.3.3.13
   3-Methyl-2-oxobutanoate + Acetyl-CoA + H2O → 3-Carboxy-3-hydroxy-4-methylpentanoate + Coenzyme A + H+  (cytosol)
   Genes: WP_021693744.1 or WP_045319735.1

8. 2-isopropylmalate hydratase (IPPMIb), EC 4.2.1.33
   2-Isopropylmaleate + H2O ⇌ 3-Carboxy-3-hydroxy-4-methylpentanoate  (cytosol)

9. Acetolactate synthase (ACLS), EC 2.2.1.6
   H+ + 2 Pyruvate → (S)-2-Acetolactate + CO2  (cytosol)
   Genes: WP_021694280.1 or (WP_021695016.1 and WP_045320233.1)

10. Ketol-acid reductoisomerase (2,3-dihydroxy-3-methylbutanoate) (KARA1), EC 1.1.1.86
   (R)-2,3-Dihydroxy-3-methylbutanoate + Nicotinamide adenine dinucleotide phosphate ⇌ (S)-2-Acetolactate + H+ + Nicotinamide adenine dinucleotide phosphate - reduced  (cytosol)
   Genes: WP_021692090.1

11. Dihydroxy-acid dehydratase (2,3-dihydroxy-3-methylbutanoate) (DHAD1), EC 4.2.1.9
   (R)-2,3-Dihydroxy-3-methylbutanoate → 3-Methyl-2-oxobutanoate + H2O  (cytosol)
   Genes: WP_021694630.1 or WP_021694911.1

12. 3-isopropylmalate dehydrogenase (IPMD), EC 1.1.1.85
   3-Carboxy-2-hydroxy-4-methylpentanoate + Nicotinamide adenine dinucleotide → 3-Carboxy-4-methyl-2-oxopentanoate + H+ + Nicotinamide adenine dinucleotide - reduced  (cytosol)

13. 2-Oxo-4-methyl-3-carboxypentanoate decarboxylation (OMCDC), EC 1.1.1.85
   3-Carboxy-4-methyl-2-oxopentanoate + H+ → 4-Methyl-2-oxopentanoate + CO2  (cytosol)
   Genes: none (spontaneous)

14. 3-isopropylmalate dehydratase (IPPMIa), EC 4.2.1.33
   3-Carboxy-2-hydroxy-4-methylpentanoate ⇌ 2-Isopropylmaleate + H2O  (cytosol)

Genes: WP_021695016.1, WP_045320233.1, WP_021694280.1, WP_021694630.1, WP_021694911.1, WP_021693708.1, WP_021693744.1, WP_045319735.1, WP_021692090.1, WP_021694288.1